# beta-Lactam resistance - Polynucleobacter sp. SHI2
KEGG pathway poly01501
Organism: Polynucleobacter sp. SHI2 (Prokaryotes > Bacteria > Betaproteobacteria > Polynucleobacter)
Projected from a reference pathway through KEGG orthologs, so not all of it need apply to this organism.
Class: Human Diseases > Drug resistance: antimicrobial

Interactions and regulation (reference wiring, genes placed by orthology)
- Key: -> activation, -| inhibition, => induced expression, =| repressed expression, --- binding, -+- dissociation, ..> indirect effect, -/- lost interaction, ... state change.
- beta-Lactam antibiotics -| mrcA; mrdA; ftsI; the complex of PSHI2_03800 [acrB] + PSHI2_03790 [acrA] + opmQ/PSHI2_03050 [tolC]
- beta-Lactam antibiotics -> ampG (indirect effect)
- ampG -> nagZ (indirect effect)

Genes
- nagZ (PSHI2_14320): (GenBank) beta-hexosaminidase [K01207; EC 3.2.1.52]
- PSHI2_03790: MexH family multidrug efflux RND transporter periplasmic adaptor subunit [K03585]
- ftsI (PSHI2_01750): (GenBank) peptidoglycan synthetase FtsI [K03587; EC 3.4.16.4]
- mrcA (PSHI2_00950): (GenBank) penicillin-binding protein 1A [K05366; EC 2.4.99.28, 3.4.16.4]
- mrdA (PSHI2_23210): (GenBank) penicillin-binding protein [K05515; EC 3.4.16.4]
- ampG (PSHI2_23040): (GenBank) MFS transporter [K08218]
- PSHI2_03050: outer membrane protein [K12340]
- PSHI2_03800: acriflavine resistance protein B [K18138]
- opmQ (PSHI2_20700): (GenBank) hypothetical protein [K18139]
